Tetrahydrofolate biosynthesis in Mycobacterium europaeum

Class: Cofactor biosynthesis. Proteins placed by automatic annotation (unreviewed entries).

Sub-pathway: 2-amino-4-hydroxy-6-hydroxymethyl-7,8-dihydropteridine diphosphate from 7,8-dihydroneopterin triphosphate
Step 3 of 4: dihydroneopterin aldolase (EC 4.1.2.25). Genes: folB (BN000_00931, A0A0U1D273)
  7,8-dihydroneopterin = 6-hydroxymethyl-7,8-dihydropterin + glycolaldehyde [RHEA:10540]
Step 4 of 4: 2-amino-4-hydroxy-6-hydroxymethyldihydropteridine diphosphokinase (EC 2.7.6.3). Genes: BN000_00930 (A0A0U1D0U4)
  6-hydroxymethyl-7,8-dihydropterin + ATP = (7,8-dihydropterin-6-yl)methyl diphosphate + AMP + H(+) [RHEA:11412]

Sub-pathway: 5,6,7,8-tetrahydrofolate from 7,8-dihydrofolate
Step 1 of 1: dihydrofolate reductase (EC 1.5.1.3). Genes: dfrA (BN000_05289, A0A0U1DRX9)
  (6S)-5,6,7,8-tetrahydrofolate + NADP(+) = 7,8-dihydrofolate + NADPH + H(+) [RHEA:15009]
